EMBL GEMs Halocynthiibacter arcticus PAMC 20958: Glyoxylate and dicarboxylate metabolism
Organism: Halocynthiibacter arcticus PAMC 20958
3 reactions and 6 genes.
The model file names no subsystems; reactions are grouped by the subsystem or pathway that their identifiers have in BiGG, VMH, KEGG or MetaCyc, so a group may be only a fragment of its pathway.

1. Glycolate oxidase (GLYCTO1), EC 1.1.3.15
   Glycolate + O2 -> Glyoxylate + Hydrogen peroxide  (cytosol)
   Genes: WP_039000768.1 or (WP_039001958.1 and WP_039001959.1 and WP_039001960.1)

2. Glyoxylate oxidase (GLXO1)
   Glyoxylate + H2O + NAD+ -> 2 H+ + NADH + Oxalate  (cytosol)
   Genes: WP_039001971.1

3. Glycine oxidase (GLYO1), EC 1.4.3.19, 1.4.3.3
   Glycine + H2O + O2 -> Glyoxylate + Hydrogen peroxide + Ammonium  (cytosol)
   Genes: WP_039001838.1

Genes: WP_039001971.1, WP_039000768.1, WP_039001958.1, WP_039001959.1, WP_039001960.1, WP_039001838.1